# Lysine degradation - Natrarchaeobaculum aegyptiacum
KEGG pathway naj00310
Organism: Natrarchaeobaculum aegyptiacum (Prokaryotes > Archaea > Methanobacteriota > Natrarchaeobaculum)
Derived from the reference map by orthology, which does not show that the pathway is active here.
Class: Metabolism > Amino acid metabolism

[Reactions]
  5-Oxopentanoate <=> Glutarate. 5-Oxopentanoate + NAD+ + H2O <=> Glutarate + NADH + H+ (R02401, EC 1.2.1.20). Catalysed by succinate-semialdehyde dehydrogenase / glutarate-semialdehyde dehydrogenase: gabD2 (B1756_16735).
  Glutaryl-CoA => Crotonoyl-CoA. Glutaryl-CoA + Electron-transferring flavoprotein <=> Crotonoyl-CoA + Reduced electron-transferring flavoprotein + CO2 (R02488, EC 1.3.8.6). Catalysed by glutaryl-CoA dehydrogenase: B1756_12840.
  Acetoacetyl-CoA => Acetyl-CoA. 2 Acetyl-CoA <=> CoA + Acetoacetyl-CoA (R00238, EC 2.3.1.9). Catalysed by acetyl-CoA C-acetyltransferase: B1756_02065, B1756_02365, B1756_16105, B1756_12900, B1756_01545, B1756_15495.
  Enzyme N6-(dihydrolipoyl)lysine => Enzyme N6-(lipoyl)lysine. Enzyme N6-(dihydrolipoyl)lysine + NAD+ <=> Enzyme N6-(lipoyl)lysine + NADH + H+ (R07618, EC 1.8.1.4). Catalysed by dihydrolipoyl dehydrogenase: B1756_09250, B1756_15615.
  (S)-5-Amino-3-oxohexanoic acid => Acetoacetate + L-3-Aminobutyryl-CoA. (S)-5-Amino-3-oxohexanoic acid + Acetyl-CoA <=> L-3-Aminobutyryl-CoA + Acetoacetate (R10564, EC 2.3.1.247). Catalysed by 3-keto-5-aminohexanoate cleavage enzyme: B1756_13425.
  4-Trimethylammoniobutanal => 4-Trimethylammoniobutanoate. 4-Trimethylammoniobutanal + NAD+ + H2O <=> 4-Trimethylammoniobutanoate + NADH + H+ (R03283, EC 1.2.1.3). Catalysed by aldehyde dehydrogenase (NAD+): B1756_15975, B1756_02610, B1756_07100, B1756_18505, B1756_14040.
